hormone metabolism > abscisic acid > induced-regulated-responsive-activated
Eucalyptus grandis, MapMan bin assignment (MapMan 3, Phytozome 201)

Identifier: 17.1.3
Parent bin: hormone metabolism > abscisic acid

Genes assigned to this bin (31):
- EUGRSUZ_B00091
- EUGRSUZ_B00097
- EUGRSUZ_C01907
- EUGRSUZ_F00402
- EUGRSUZ_J00353
- EUGRSUZ_K00540
- EUGRSUZ_K00543
- EUGRSUZ_K00544
- EUGRSUZ_L00860
- EUGRSUZ_L01507
- EUGRSUZ_L03124
- LOC104414729 (GEM-like protein 5)
- LOC104416616 (HVA22-like protein e)
- LOC104416641 (HVA22-like protein e)
- LOC104418822 (HVA22-like protein k)
- LOC104419109 (GEM-like protein 5)
- LOC104419507 (HVA22-like protein a)
- LOC104420307 (GEM-like protein 4)
- LOC104421205 (GEM-like protein 4)
- LOC104421417 (ABSCISIC ACID-INSENSITIVE 5-like protein 2)
- LOC104423373 (disease resistance protein RUN1)
- LOC104423374 (uncharacterized LOC104423374)
- LOC104425879 (GEM-like protein 4)
- LOC104426138 (HVA22-like protein e)
- LOC104434739 (translocator protein homolog)
- LOC104437116 (GLABRA2 expression modulator)
- LOC104437125 (GEM-like protein 1)
- LOC104443564 (ABSCISIC ACID-INSENSITIVE 5-like protein 2)
- LOC104454021 (GEM-like protein 4)
- LOC104454404 (em protein H5)
- LOC104456437 (GEM-like protein 7)
